Pathway: ABC transporters - Treponema pedis
KEGG pathway tped02010
Organism: Treponema pedis (Prokaryotes > Bacteria > Spirochaetota > Treponema)
The steps and any description are KEGG's general ones. This genome's genes are matched to them by orthology.
Class: Environmental Information Processing > Membrane transport

## Interactions and regulation (reference wiring, genes placed by orthology)
- Orthophosphoric monoester is linked to the complex of TPE_1500 [phnC] + TPE_1501 [phnE]/TPE_1502 [phnE] + TPE_1955 [phnD] (relation type not given).
- Alkanesulfonate is linked to the complex of TPE_0255 [ssuB]/TPE_0936 [ssuB] + TPE_0254 [ssuC]/TPE_0935 [ssuC] + TPE_0256 [ssuA]/TPE_0933 [ssuA] (relation type not given).
- Thiamine is linked to the complex of TPE_0303 [thiQ] + TPE_0302 [thiP] + TPE_0301 [thiB] (relation type not given).
- Fe3+ is linked to the complex of TPE_0250 [afuC]/TPE_0616 [afuC] + TPE_0251 [afuB]/TPE_0615 [afuB] + TPE_0248 [afuA]/TPE_0614 [afuA] (relation type not given).
- Lipoprotein is linked to the complex of lolD + TPE_1968 [lolC_E_F]/TPE_1970 [lolC_E_F] (relation type not given).
- Lipopolysaccharide is linked to the complex of TPE_1477 [lptB] + TPE_0019 [lptG] + TPE_0018 [lptF] (relation type not given).
- Maltose/Maltodextrin is linked to TPE_2455 [msmX] (relation type not given).
- Galactose oligosaccharide/Cyclomaltodextrin/Maltodextrin is linked to the complex of TPE_2455 [msmX] + TPE_2454 [ganQ] + TPE_2453 [ganP] + TPE_2451 [cycB] (relation type not given).
- Melibiose/Raffinose/Isomaltotriose is linked to TPE_2455 [msmX] (relation type not given).
- Mannitol/D-Sorbitol is linked to TPE_2455 [msmX] (relation type not given).
- Sucrose/Maltose/alpha,alpha-Trehalose is linked to TPE_2455 [msmX] (relation type not given).
- Oligopeptide is linked to the complex of ykfD/TPE_0837 [oppF] + TPE_2089 [oppD]/TPE_0838 [oppD] + TPE_2090 [oppC]/TPE_0839 [oppC] + TPE_2091 [oppB]/TPE_0840 [oppB] + TPE_2092 [oppA]/TPE_0986 [oppA] (relation type not given).
- Nickel(2+) is linked to the complex of nikE + nikC + TPE_2550 [nikC] + nikA + TPE_2552 [nikA] (relation type not given).
- Cellobiose is linked to TPE_2455 [msmX] (relation type not given).
- alpha-1,5-L-Arabinobiose/alpha-1,5-L-Arabinotriose/alpha-1,5-L-Arabinotetraose is linked to TPE_2455 [msmX] (relation type not given).
- Chitobiose is linked to TPE_2455 [msmX] (relation type not given).
- D-Glucose/D-Mannose is linked to TPE_2455 [msmX] (relation type not given).
- Adenosine/Inosine/Uridine is linked to the complex of TPE_1411 [bmpA] + TPE_1414 [nupC] + TPE_1412 [nupA] + TPE_1413 [nupB] (relation type not given).
- Zinc cation is linked to the complex of TPE_0623 [znuC] + TPE_0624 [znuB] + TPE_1665 [znuA] (relation type not given).
- Zinc cation/Manganese/Fe2+ is linked to the complex of troB + troD + troC + troA (relation type not given).
- Methyl beta-D-galactoside is linked to the complex of mglA + TPE_2605 [mglC] + mglB (relation type not given).
- Cobalt ion is linked to the complex of TPE_2329 [cbiQ] + TPE_2312 [cbiM] + TPE_2330 [cbiO] (relation type not given).
- Nickel is linked to the complex of TPE_2329 [cbiQ] + TPE_2312 [cbiM] + TPE_2330 [cbiO] + TPE_0382 [cbiK] (relation type not given).
- Biotin is linked to the complex of TPE_0307 [bioN] + TPE_0308 [bioM] + TPE_0309 [bioY] (relation type not given).
- Biotin is linked to the complex of TPE_0699 [ecfT] group (TPE_0699 [ecfT], TPE_1404 [ecfT], TPE_1995 [ecfT], TPE_0476 [ecfT]) + TPE_0309 [bioY] (relation type not given).
- Riboflavin is linked to the complex of TPE_1058 [rfuA] + TPE_1060 [rfuC] + TPE_1059 [rfuB] + TPE_1061 [rfuD] (relation type not given).

## Genes
- TPE_0256: nitrogenase cofactor biosynthesis protein NifB [K15553]
- TPE_0933: nitrate/sulfonate/bicarbonate ABC transporterperiplasmic components-like protein [K15553]
- TPE_0254: ABC transporter permease [K15554]
- TPE_0935: ABC transporter permease [K15554]
- TPE_0255: taurine-transporting AtPase [K15555; EC 7.6.2.14]
- TPE_0936: ABC transporter [K15555; EC 7.6.2.14]
- TPE_0248: ABC transporter periplasmic substrate-binding protein [K02012]
- TPE_0614: hypothetical protein [K02012]
- TPE_0251: ABC transporter permease [K02011]
- TPE_0615: ABC transporter permease [K02011]
- TPE_0250: ABC transporter ATP-binding protein [K02010; EC 7.2.2.7]
- TPE_0616: ABC transporter ATP-binding protein [K02010; EC 7.2.2.7]
- TPE_0301: thiamine ABC transporter thiamine-binding protein [K02064]
- TPE_0302: thiamine ABC transporter permease [K02063]
- TPE_0303: thiamine ABC transporter ATP-binding protein [K02062; EC 7.6.2.15]
- TPE_2455: ABC transporter-like protein [K10112; EC 7.5.2.-]
- TPE_2451: family 1 extracellular solute-binding protein [K15770]
- TPE_2453: binding-protein-dependent transport system innermembrane protein [K15771]
- TPE_2454: binding-protein-dependent transport system innermembrane protein [K15772]
- TPE_1411: membrane lipoprotein TmpC [K07335]
- TPE_1413: ABC transporter permease [K23535]
- TPE_1414: ABC transporter permease [K23536]
- TPE_1412: ABC transporter ATP-binding protein [K23537]
- mglB (TPE_0247): galactose/glucose-binding lipoprotein [K10540]
- TPE_2605: galactoside ABC transporter permease [K10541]
- mglA (TPE_0244): galactoside ABC transporter ATP-binding protein [K10542; EC 7.5.2.11]
- TPE_1955: lipoprotein [K02044]
- TPE_1501: phosphonate ABC transporter permease [K02042]
- TPE_1502: phosphonate ABC transporter permease [K02042]
- TPE_1500: phosphonate ABC transporter ATP-binding protein [K02041; EC 7.3.2.2]
- TPE_2092: oligopeptide ABC transporter substrate-bindingprotein [K15580]
- TPE_0986: solute-binding family 5 protein [K15580]
- TPE_2091: oligopeptide ABC transporter permease [K15581]
- TPE_0840: oligopeptide/dipeptide ABC transporter permease [K15581]
- TPE_2090: peptide ABC transporter permease [K15582]
- TPE_0839: oligopeptide/dipeptide ABC transporter permease [K15582]
- TPE_2089: peptide ABC transporter ATPase [K15583]
- TPE_0838: oligopeptide/dipeptide ABC transporter ATP-binding protein [K15583]
- ykfD (TPE_2088): oligopeptide ABC transporter ATPase [K10823]
- TPE_0837: oligopeptide/dipeptide ABC transporter ATP-binding protein [K10823]
- TPE_2552: nickel ABC transporter periplasmicnickel-binding protein [K15584]
- nikA (TPE_2551): nickel transport system permease protein NikB [K15585]
- TPE_2550: nickel transporter permease NikC [K15586]
- nikC (TPE_2549): 5-methyltetrahydropteroyltriglutamate--homocysteine methyltransferase [K15587; EC 7.2.2.11]
- nikE (TPE_2548): nickel transporter ATP-binding protein NikE [K10824; EC 7.2.2.11]
- TPE_0496: oligopeptide/dipeptide ABC transporter peptide-binding protein [K13893]
- TPE_0499: oligopeptide/dipeptide ABC transporter periplasmic peptide-binding protein [K13893]
- TPE_0500: oligopeptide/dipeptide ABC transporter periplasmic peptide-binding protein [K13893]
- TPE_0502: ABC transporter permease [K13894]
- TPE_0501: oligopeptide/dipeptide ABC transporter permease [K13895]
- TPE_1665: ABC transporter substrate-binding protein [K09815]
- TPE_0624: cation ABC transporter permease [K09816]
- TPE_0623: ABC transporter ATP-binding protein [K09817; EC 7.2.2.20]
- troA (TPE_2757): zinc ABC transporter periplasmic zinc-binding protein [K11707]
- troC (TPE_2755): zinc ABC transporter permease [K11708]
- troD (TPE_2754): zinc ABC transporter permease [K11709]
- troB (TPE_2756): zinc ABC transporter ATP-binding protein [K11710; EC 7.2.2.5]
- TPE_2312: cobalt transporter CbiM [K02007]
- TPE_2329: cobalt transporter [K02008]
- TPE_2330: cobalt ABC transporter ATP-binding protein [K02006]
- TPE_0382: hypothetical protein [K10094]
- TPE_2313: hypothetical protein [K16915]
- TPE_0309: BioY protein [K03523]
- TPE_0307: hypothetical protein [K16783]
- TPE_0308: polyamine-transporting ATPase [K16784; EC 7.6.2.-]
- TPE_0699: ABC-type transporter, integral membrane subunit [K16785]
- TPE_1404: ABC transporter permease [K16785]
- TPE_1995: hypothetical protein [K16785]
- TPE_0476: hypothetical protein [K16785]
- TPE_1058: lipoprotein [K23510]
- TPE_1060: branched-chain amino acid ABC transporter permease [K23511]
- TPE_1061: branched-chain amino acid ABC transporter permease [K23512]
- TPE_1059: ABC transporter ATP-binding protein [K23513]
- TPE_1968: lipoprotein releasing system, permease [K09808]
- TPE_1970: lipoprotein releasing system, permease [K09808]
- lolD (TPE_1969): lipoprotein releasing system, ATP-binding protein [K09810; EC 7.6.2.-]
- TPE_0018: YjgP/YjgQ family permease [K07091]
- TPE_0019: putative permease, YjgP/YjgQ family [K11720]
- TPE_1477: ABC transporter ATP-binding protein [K06861; EC 7.5.2.5]
- TPE_0478: ABC transporter ATP-binding protein/permease [K14698; EC 7.-.-.-]
- TPE_0696: ABC transporter ATP-binding protein/permease [K14698; EC 7.-.-.-]
- TPE_0861: ABC transporter ATP-binding protein/permease [K14698; EC 7.-.-.-]
- TPE_1391: ABC transporter ATP-binding protein/permease [K14698; EC 7.-.-.-]
- TPE_1993: ABC transporter ATP-binding protein [K14698; EC 7.-.-.-]
- TPE_2404: ABC transporter ATP-binding protein/permease [K14698; EC 7.-.-.-]
- TPE_0474: ABC transporter ATP-binding protein/permease [K14699; EC 7.-.-.-]
- TPE_0695: ABC transporter ATP-binding protein/permease [K14699; EC 7.-.-.-]
- TPE_0881: ABC transporter ATP-binding protein/permease [K14699; EC 7.-.-.-]
- TPE_1392: ABC transporter ATP-binding protein/permease [K14699; EC 7.-.-.-]
- TPE_2394: ABC transporter ATP-binding protein [K14699; EC 7.-.-.-]
- TPE_2405: ABC transporter ATP-binding protein/permease [K14699; EC 7.-.-.-]
- TPE_0363: ABC transporter [K18887]
- TPE_1435: ABC transporter ATP-binding protein/permease [K18887]
- TPE_1436: ABC transporter ATP-binding protein/permease [K18888]
- TPE_0364: multidrug ABC transport system ATP-binding andpermease protein [K18888]
- TPE_1002: bacteriocin ABC transporter ATP-binding/permease [K20344]
- TPE_1005: bacteriocin ABC transporter ATP-binding/permease [K20344]
- TPE_0954: ABC transporter ATP-binding protein/permease [K16012]
- TPE_1465: ABC transporter [K16012]
- TPE_1466: HlyB/MsbA family ABC transporter [K16013]
- TPE_0953: ABC transporter ATP-binding protein/permease [K16013]
- TPE_2673: ABC transporter ATP-binding protein [K19350]
